MapMan bin: Protein homeostasis > ubiquitin-proteasome system > 26S proteasome > 19S regulatory particle > non-ATPase components > regulatory component RPN12
Species: Elaeis guineensis
Database: MapMan bin assignment (PLAZA 5.0)
Identifier: 19.2.5.2.2.11
Parent bin: Protein homeostasis > ubiquitin-proteasome system > 26S proteasome > 19S regulatory particle > non-ATPase components

Genes assigned to this bin (1):
- p5.00_sc00173_p0005
